Teichoic acid biosynthesis - Ornithinimicrobium pratense
KEGG pathway serw00552
Organism: Ornithinimicrobium pratense (Prokaryotes > Bacteria > Actinomycetota > Ornithinimicrobium)
Projected from a reference pathway through KEGG orthologs, so not all of it need apply to this organism.
Class: Metabolism > Glycan biosynthesis and metabolism

## Reactions
di-trans,poly-cis-Undecaprenyl diphosphate => di-trans,poly-cis-Undecaprenyl phosphate. di-trans,poly-cis-Undecaprenyl diphosphate + H2O <=> di-trans,poly-cis-Undecaprenyl phosphate + Orthophosphate (R05627, EC 3.6.1.27). Catalysed by undecaprenyl-diphosphatase: FY030_03825.
UDP-N-acetyl-D-glucosamine + di-trans,poly-cis-Undecaprenyl phosphate => N-Acetyl-alpha-D-glucosaminyl-diphospho-ditrans,octacis-undecaprenol. UDP-N-acetyl-D-glucosamine + di-trans,poly-cis-Undecaprenyl phosphate <=> N-Acetyl-alpha-D-glucosaminyl-diphospho-ditrans,octacis-undecaprenol + UMP (R12859, EC 2.7.8.33). Catalysed by UDP-GlcNAc:undecaprenyl-phosphate/decaprenyl-phosphate GlcNAc-1-phosphate transferase: FY030_02995.
UDP-D-glucose + 1,2-Diacyl-sn-glycerol => alpha-Glc-DAG. UDP-D-glucose + 1,2-Diacyl-sn-glycerol <=> UDP + alpha-Glc-DAG (R12902, EC 2.4.1.337). Catalysed by 1,2-diacylglycerol 3-alpha-glucosyltransferase: FY030_07075.
UDP-D-galactose + alpha-Glc-DAG => GalGlc-DAG. UDP-D-galactose + alpha-Glc-DAG <=> UDP + GalGlc-DAG (R12903, EC 2.4.1.-). Catalysed by 1,2-diacylglycerol-3-alpha-glucose alpha-1,2-galactosyltransferase: FY030_07070.

## Other genes on the map
FY030_13300: LytR family transcriptional regulator [K01005; EC 2.7.8.-]
FY030_13915: LytR family transcriptional regulator [K01005; EC 2.7.8.-]
